DUMP biosynthesis in Psychrobacter piscatorii

Class: Pyrimidine metabolism. Proteins placed by automatic annotation (unreviewed entries).

Sub-pathway: dUMP from dCTP (dUTP route)
Step 1 of 2: dCTP deaminase (EC 3.5.4.13). Genes: dcd (AS194_00730, A0A0T6DT19)
  dCTP + H2O + H(+) = dUTP + NH4(+) [RHEA:22680]
Step 2 of 2: dUTP diphosphatase (EC 3.6.1.23). Genes: dut (AS194_07785, A0A0T6DRQ8)
  dUTP + H2O = dUMP + diphosphate + H(+) [RHEA:10248]
